NT5C3A: predicted functional interactions
Reactome functional interaction network. Organism: Homo sapiens.

- NT5C3A has a predicted functional interaction (classifier score) with PSMC2 (0.93).